Organism: Plantibacter sp. PA-3-X8, genome GCF_003856975.1 (Actinomycetota); 32 of 33 orthologous groups of one pathway present.

- RplA, Ribosomal protein L1 (COG0081): EAO79_RS00295 (WP_079706704.1, 229 aa)
- RplB, Ribosomal protein L2 (COG0090): EAO79_RS09315 (WP_064296701.1, 279 aa)
- RplC, Ribosomal protein L3 (COG0087): EAO79_RS09300 (WP_056008154.1, 217 aa)
- RplD, Ribosomal protein L4 (COG0088): EAO79_RS09305 (WP_124768819.1, 221 aa)
- RplE, Ribosomal protein L5 (COG0094): EAO79_RS09360 (WP_056008119.1, 194 aa)
- RplF, Ribosomal protein L6P/L9E (COG0097): EAO79_RS09370 (WP_064296694.1, 178 aa)
- RplI, Ribosomal protein L9 (COG0359): EAO79_RS03250 (WP_056010352.1, 150 aa)
- RplJ, Ribosomal protein L10 (COG0244): EAO79_RS00185 (WP_079706724.1, 172 aa)
- RplK, Ribosomal protein L11 (COG0080): EAO79_RS00300 (WP_056014074.1, 143 aa)
- RplL, Ribosomal protein L7/L12 (COG0222): EAO79_RS00180 (WP_056014124.1, 127 aa)
- RplM, Ribosomal protein L13 (COG0102): EAO79_RS09455 (WP_071259493.1, 148 aa)
- RplN, Ribosomal protein L14 (COG0093): EAO79_RS09350 (WP_064296696.1, 122 aa)
- RplO, Ribosomal protein L15 (COG0200): EAO79_RS09390 (WP_079705265.1, 198 aa)
- RplP, Ribosomal protein L16/L10AE (COG0197): EAO79_RS09335 (WP_056008131.1, 139 aa)
- RplQ, Ribosomal protein L17 (COG0203): EAO79_RS09440 (WP_124768822.1, 185 aa)
- RplR, Ribosomal protein L18 (COG0256): EAO79_RS09375 (WP_064296693.1, 119 aa)
- RplS, Ribosomal protein L19 (COG0335): EAO79_RS11945 (WP_124769106.1, 115 aa)
- RplT, Ribosomal protein L20 (COG0292): EAO79_RS15310 (WP_064294422.1, 128 aa)
- RplU, Ribosomal protein L21 (COG0261): EAO79_RS12555 (WP_079002324.1, 102 aa)
- RplV, Ribosomal protein L22 (COG0091): EAO79_RS09325 (WP_056008137.1, 130 aa)
- RplW, Ribosomal protein L23 (COG0089): EAO79_RS09310 (WP_056008147.1, 99 aa)
- RplX, Ribosomal protein L24 (COG0198): EAO79_RS09355 (WP_056008121.1, 119 aa)
- RplY, Ribosomal protein L25 (general stress protein Ctc) (COG1825): EAO79_RS10625 (WP_079705465.1, 202 aa)
- RpmA, Ribosomal protein L27 (COG0211): EAO79_RS12560 (WP_056006626.1, 85 aa)
- RpmB, Ribosomal protein L28 (COG0227): EAO79_RS02710 (WP_056010522.1, 78 aa)
- RpmC, Ribosomal protein L29 (COG0255): EAO79_RS09340 (WP_064296697.1, 111 aa)
- RpmD, Ribosomal protein L30/L7E (COG1841): EAO79_RS09385 (WP_079001710.1, 60 aa)
- RpmE, Ribosomal protein L31 (COG0254): EAO79_RS14240 (WP_056005588.1, 82 aa)
- RpmG, Ribosomal protein L33 (COG0267): EAO79_RS02705 (WP_056010525.1, 55 aa)
- RpmH, Ribosomal protein L34 (COG0230): EAO79_RS03700 (WP_056010217.1, 45 aa)
- RpmI, Ribosomal protein L35 (COG0291): EAO79_RS15315 (WP_056012069.1, 64 aa)
- RpmJ, Ribosomal protein L36 (COG0257): EAO79_RS02580 (WP_079707423.1, 40 aa), EAO79_RS09420 (WP_021759549.1, 37 aa)
Not found in this genome: RpmF (COG0333)

Pathway or system: Ribosome 50S subunit.
